MapMan bin: Protein biosynthesis > ribosome biogenesis > large ribosomal subunit (LSU) > LSU processome > pre-60S ribosomal subunit nuclear export > export factor (NMD3)
Species: Lonicera japonica
Database: MapMan bin assignment (PLAZA 5.0)
Identifier: 17.1.2.2.2.5
Parent bin: Protein biosynthesis > ribosome biogenesis > large ribosomal subunit (LSU) > LSU processome > pre-60S ribosomal subunit nuclear export

Genes assigned to this bin (2):
- Lj2P514T26
- Lj4C256T1
